Sulfur metabolism in Mycobacterium intermedium DSM 44049
Subsystem of EMBL GEMs Mycobacterium intermedium DSM 44049, a genome-scale metabolic model of Mycobacterium intermedium DSM 44049. It holds 6 reactions and 4 genes.
The model file names no subsystems; reactions are grouped by the subsystem or pathway that their identifiers have in BiGG, VMH, KEGG or MetaCyc, so a group may be only a fragment of its pathway.

1. FMNH2 dependent monooxygenase (FDMOtau)
   Reduced FMN + O2 + Taurine → Aminoacetaldehyde + FMN + H+ + H2O + Sulfite  (cytosol)
   Genes: WP_069421897.1

2. Aminoacetaldehyde oxidation (ALDD31)
   Aminoacetaldehyde + H2O + NAD+ → Glycine + 2 H+ + NADH  (cytosol)
   Genes: WP_069421552.1

3. Sulfite reductase (NADPH2) (SULRi), EC 1.8.1.2
   5 H+ + 3 NADPH + Sulfite → 3 H2O + Hydrogen sulfide + 3 NADP+  (cytosol)

4. Thiosulfate Reductase (TSULR3e), EC 2.8.1.3
   2 Reduced glutathione + Thiosulfate ⇌ Oxidized glutathione + Hydrogen sulfide + Sulfite  (cytosol)

5. MSHAMID
   H2O + Bimane conjugated mycothiol (mtb) → 1D-myo-inositol 2-deoxy-D-glucopyranoside + Acetyl-cystine-bimane  (cytosol)
   Genes: WP_069422337.1

6. Mycothiol synthase (MSHS)
   Acetyl-CoA + Cys-1D-myo-inositol 2-deoxy-D-glucopyranoside → CoA + Mycothiol (reduced)  (cytosol)
   Genes: WP_069422022.1